One subsystem of EMBL GEMs Corynebacterium caspium DSM 44850, a genome-scale metabolic model of Corynebacterium caspium DSM 44850: 3 reactions and 4 genes.
The model file names no subsystems; reactions are grouped by the subsystem or pathway that their identifiers have in BiGG, VMH, KEGG or MetaCyc, so a group may be only a fragment of its pathway.

reaction | equation | compartment | EC | gene rule | PMID
Glutaminase | L-Glutamine + H2O => L-Glutamate + Ammonium | cytosol | 6.3.5.5 | WP_018340802.1 or WP_018340878.1 or WP_026209500.1 | -
Glutamate dehydrogenase (NADP) | L-Glutamate + H2O + NADP+ <=> 2-Oxoglutarate + H+ + NADPH + Ammonium | cytosol | 1.4.1.4 | WP_018340026.1 | -
Glutaminase | L-Glutamine + H2O => L-Glutamate + Ammonium | periplasm | 6.3.5.5 | WP_018340802.1 | -

Genes: WP_018340026.1, WP_018340802.1, WP_018340878.1, WP_026209500.1

Subsystem: Glutamate metabolism